# NBPF5P
Organism: Homo sapiens
Evidence: text mining, prediction, high-throughput screens or automatic expansion of pathway diagrams; not curated as such by hand
Identifier: Q86XG9
Protein name: Putative NBPF family member NBPF5

Text-mined or predicted regulation:
1. Transcription factors without a cited paper, each regulates transcription of NBPF5P: GATA3 [PAZAR, DoRothEA confidence D]

Intercellular roles and location: intracellular